Organism: Prunus persica

Inferred computationally, by protein orthology, from the curated rice pathway; names of forms and residue numbers follow that pathway's proteins.

Steps (the source gives no order; links and order are inferred where one step's product is used by another):

(1) glycolate+O2 -> glyoxylate+H2O2
Inputs: glycolate
Outputs: glyoxylate
Takes place in: peroxisomal matrix
Enzyme or catalyst: GLO, (S)-2-hydroxy-acid oxidase activity (EC 1.1.3.15)
Where:
  GLO = any of LOC18779102, Homologues of Glycolate oxidase
  Homologues of Glycolate oxidase = any of LOC18782817, PRUPE_3G037100
Followed by: step 4, step 2

(2) serine+glyoxylate -> glycine+hydroxypyruvate
Inputs: L-Ser + glyoxylate
Outputs: hydroxypyruvate + Gly
Takes place in: peroxisomal matrix
Enzyme or catalyst: LOC18781078, L-serine:glyoxylate transaminase activity (EC 2.6.1.45)
Where:
  L-Ser = L-serine
  hydroxypyruvate = 3-hydroxypyruvic acid
  Gly = glycine
Followed by: step 3

(3) hydroxypyruvate+NADH -> glycerate+NAD+
Inputs: hydroxypyruvate + NADH
Outputs: glycerate + NAD+
Takes place in: peroxisomal matrix
Enzyme or catalyst: Homologues of HPR, hydroxypyruvate reductase (NADH) activity (EC 1.1.1.29)
Where:
  glycerate = D-glyceric acid
  Homologues of HPR = any of LOC18770318, LOC18766854

(4) glyoxylate+glutamate -> glycine+alpha-ketoglutarate
Inputs: L-Glu + glyoxylate
Outputs: Gly + 2OG
Takes place in: peroxisomal matrix
Enzyme or catalyst: LOC18788891, glycine:2-oxoglutarate transaminase activity (EC 2.6.1.4)
Where:
  L-Glu = L-glutamic acid
  2OG = 2-oxoglutarate(2-)

(5) D-ribulose-1,5-bisphosphate+O2 -> 2-phosphoglycolate+3-phosphoglycerate
Inputs: D-ribulose-1,5-bisphosphate + O2
Outputs: 2-phosphoglycolate + 3PG
Takes place in: chloroplast
Enzyme or catalyst: RuBisCO, ribulose-bisphosphate carboxylase activity (EC 4.1.1.39)
Where:
  D-ribulose-1,5-bisphosphate = D-ribose 1,5-bisphosphate
  2-phosphoglycolate = 2-phosphoglycolic acid
  3PG = 3-phosphonato-D-glycerate(3-)
  RuBisCO = complex of rbcS, Ghost homologue of rbcL
  rbcS = any of Homologues of rbcS, LOC18793848
  Homologues of rbcS = any of LOC18783492, LOC18789951
Followed by: step 6

(6) 2-phosphoglycolate+H2O -> glycolate+phosphate
Inputs: 2-phosphoglycolate + H2O
Outputs: glycolate + phosphate
Takes place in: chloroplast
Enzyme or catalyst: LOC18778328, phosphoglycolate phosphatase activity (EC 3.1.3.18)
Where:
  glycolate = glycolic acid

(7) glycine+5,10-CH2-THF -> serine+THF
Inputs: Gly + 5,10-methylene-THF
Outputs: L-Ser + THF
Takes place in: mitochondrial matrix
Where:
  5,10-methylene-THF = (6R)-5,10-methylenetetrahydrofolate(2-)
  THF = (6S)-5,6,7,8-tetrahydrofolate(2-)
Followed by: step 8

(8) glycine+NAD+THF -> 5,10-ch2-THF+CO2+NH3+NADH
Inputs: Gly + NAD+ + THF
Outputs: 5,10-methylene-THF + CO2 + NADH + NH3
Takes place in: mitochondrial matrix
Enzyme or catalyst: GDC, glycine dehydrogenase (decarboxylating) activity (EC 1.4.4.2)
Where:
  GDC = complex of GDC-H, LOC18789271, LOC18788414, LOC18779746
  GDC-H = any of Homologues of GDC-H, LOC18777607
  Homologues of GDC-H = any of LOC18781505, PRUPE_3G186700
Followed by: step 7

(9) glycerate+ATP -> 3-phosphoglycerate+ADP
Inputs: glycerate + ATP
Outputs: ADP + 3PG
Takes place in: chloroplast

Participating genes (17): LOC18766854, LOC18770318, LOC18777607, LOC18778328, LOC18779102, LOC18779746, LOC18781078, LOC18781505, LOC18782817, LOC18783492, LOC18788414, LOC18788891, LOC18789271, LOC18789951, LOC18793848, PRUPE_3G037100, PRUPE_3G186700

These steps make up the pathway: Photorespiration
Plant Reactome R-PPE-1119312; GO: photorespiration (GO:0009853)

Part of: Metabolism and regulation